Organism: Triticum aestivum
Source: MapMan bin assignment (PLAZA 5.0)

Genes assigned to this bin (6):
- LOC123044878 (glycine-rich RNA-binding protein RZ1C)
- LOC123052698 (glycine-rich RNA-binding protein RZ1C)
- LOC123087276 (glycine-rich RNA-binding protein RZ1C)
- LOC123090679 (glycine-rich RNA-binding protein RZ1C)
- LOC123095694 (glycine-rich RNA-binding protein RZ1C)
- LOC123188598 (glycine-rich RNA-binding protein RZ1C)

MapMan bin: RNA processing > RNA chaperone activities > RNA chaperone (RZ1)
Identifier: 16.7.2
Parent bin: RNA processing > RNA chaperone activities
